A KEGG organism pathway
Organism: Staphylococcus piscifermentans (Prokaryotes > Bacteria > Bacilli > Staphylococcus)
Derived from the reference map by orthology, which does not show that the pathway is active here.
Only part of this genome's gene assignments is listed here.

## Reaction sequence 1
1. D-Ribulose 5-phosphate + Formaldehyde <=> D-arabino-Hex-3-ulose 6-phosphate (R05338, EC 4.1.2.43). Catalysed by 3-hexulose-6-phosphate synthase: SAMEA4384060_1853.
2. D-arabino-Hex-3-ulose 6-phosphate <=> D-Fructose 6-phosphate (R05339, EC 5.3.1.27). Catalysed by 6-phospho-3-hexuloisomerase: hxlB_1 (SAMEA4384060_1854), hxlB_2 (SAMEA4384060_2298).
3. D-Fructose 6-phosphate => D-Fructose 1,6-bisphosphate. ATP + D-Fructose 6-phosphate <=> ADP + D-Fructose 1,6-bisphosphate (R00756, EC 2.7.1.11). Catalysed by 6-phosphofructokinase 1: pfk (SAMEA4384060_1259).
4. D-Fructose 1,6-bisphosphate <=> D-Glyceraldehyde 3-phosphate. D-Fructose 1,6-bisphosphate <=> Glycerone phosphate + D-Glyceraldehyde 3-phosphate (R01068, EC 4.1.2.13). Catalysed by fructose-bisphosphate aldolase, class I: fda (SAMEA4384060_0406); fructose-bisphosphate aldolase, class II: fba (SAMEA4384060_0910).

## Further reactions
- Glycine => L-Serine. 5,10-Methylenetetrahydrofolate + Glycine + H2O <=> Tetrahydrofolate + L-Serine (R00945, EC 2.1.2.1). Catalysed by glycine hydroxymethyltransferase: glyA (SAMEA4384060_0922).
- 2-Phospho-D-glycerate <=> Phosphoenolpyruvate. 2-Phospho-D-glycerate <=> Phosphoenolpyruvate + H2O (R00658, EC 4.2.1.11). Catalysed by enolase 1/2/3: eno (SAMEA4384060_2089).
- Oxaloacetate => (S)-Malate. (S)-Malate + NAD+ <=> Oxaloacetate + NADH + H+ (R00342, EC 1.1.1.37). Catalysed by malate dehydrogenase: mdh (SAMEA4384060_2184).
- Acetate <=> Acetyl phosphate. ATP + Acetate <=> ADP + Acetyl phosphate (R00315, EC 2.7.2.1). Catalysed by acetate kinase: ackA (SAMEA4384060_1247).
- Acetyl phosphate <=> Acetyl-CoA. Acetyl-CoA + Orthophosphate <=> CoA + Acetyl phosphate (R00230, EC 2.3.1.8). Catalysed by phosphate acetyltransferase: eutD (SAMEA4384060_2280).
- Acetate <=> Acetyl-CoA. ATP + Acetate + CoA <=> AMP + Diphosphate + Acetyl-CoA (R00235, EC 6.2.1.1). Catalysed by acetyl-CoA synthetase: acsA_1 (SAMEA4384060_0237), acsA_2 (SAMEA4384060_1226).
- (2R)-3-Sulfolactate => 3-Sulfopyruvate. (2R)-3-Sulfolactate + NAD+ <=> 3-Sulfopyruvate + NADH + H+ (R07136, EC 1.1.1.37). Catalysed by malate dehydrogenase: mdh.
- D-Fructose 1,6-bisphosphate => D-Fructose 6-phosphate. D-Fructose 1,6-bisphosphate + H2O <=> D-Fructose 6-phosphate + Orthophosphate (R00762, EC 3.1.3.11). Catalysed by fructose-1,6-bisphosphatase III: fbp (SAMEA4384060_0562).
- 3-Phospho-D-glycerate => 3-Phosphonooxypyruvate. 3-Phospho-D-glycerate + NAD+ <=> 3-Phosphonooxypyruvate + NADH + H+ (R01513, EC 1.1.1.95). Catalysed by D-3-phosphoglycerate dehydrogenase / 2-oxoglutarate reductase: serA (SAMEA4384060_1235).
- L-Serine => 5,10-Methylenetetrahydromethanopterin. L-Serine + 5,6,7,8-Tetrahydromethanopterin <=> 5,10-Methylenetetrahydromethanopterin + Glycine + H2O (R09099, EC 2.1.2.1). Catalysed by glycine hydroxymethyltransferase: glyA.
- 2-Phospho-D-glycerate <=> 3-Phospho-D-glycerate (R01518, EC 5.4.2.11, 5.4.2.12). Catalysed by 2,3-bisphosphoglycerate-dependent phosphoglycerate mutase: gpm3 (SAMEA4384060_2493); 2,3-bisphosphoglycerate-independent phosphoglycerate mutase: gpmI (SAMEA4384060_2090).
- S-(Hydroxymethyl)glutathione => S-Formylglutathione. S-(Hydroxymethyl)glutathione + NAD+ <=> S-Formylglutathione + NADH + H+ (R06983, EC 1.1.1.284). Catalysed by S-(hydroxymethyl)glutathione dehydrogenase / alcohol dehydrogenase: fdhA (SAMEA4384060_1164).

This pathway is Methane metabolism - Staphylococcus piscifermentans.
KEGG pathway spic00680
Class: Metabolism > Energy metabolism

## Modules complete in this genome
- Formaldehyde assimilation, ribulose monophosphate pathway (M00345)
